MapMan bin: Photosynthesis > photophosphorylation > chlororespiration > NADH dehydrogenase-like (NDH) complex > assembly and maintenance
Species: Beta vulgaris
Database: MapMan bin assignment (PLAZA 5.0)
Identifier: 1.1.8.1.6
Parent bin: Photosynthesis > photophosphorylation > chlororespiration > NADH dehydrogenase-like (NDH) complex
Child terms with annotated genes: Photosynthesis > photophosphorylation > chlororespiration > NADH dehydrogenase-like (NDH) complex > assembly and maintenance > ndhA-specific mRNA splicing factor (2); Photosynthesis > photophosphorylation > chlororespiration > NADH dehydrogenase-like (NDH) complex > assembly and maintenance > assembly factor (CRR9) (1); Photosynthesis > photophosphorylation > chlororespiration > NADH dehydrogenase-like (NDH) complex > assembly and maintenance > assembly factor (PQL3) (1); Photosynthesis > photophosphorylation > chlororespiration > NADH dehydrogenase-like (NDH) complex > assembly and maintenance > Cpn60 chaperonin heterodimer (4); Photosynthesis > photophosphorylation > chlororespiration > NADH dehydrogenase-like (NDH) complex > assembly and maintenance > assembly factor (CRR1) (1); Photosynthesis > photophosphorylation > chlororespiration > NADH dehydrogenase-like (NDH) complex > assembly and maintenance > assembly factor (CRR3) (1); Photosynthesis > photophosphorylation > chlororespiration > NADH dehydrogenase-like (NDH) complex > assembly and maintenance > assembly factor (CRR6) (1); Photosynthesis > photophosphorylation > chlororespiration > NADH dehydrogenase-like (NDH) complex > assembly and maintenance > assembly factor (CRR7) (2); Photosynthesis > photophosphorylation > chlororespiration > NADH dehydrogenase-like (NDH) complex > assembly and maintenance > assembly factor (NDF5) (1); Photosynthesis > photophosphorylation > chlororespiration > NADH dehydrogenase-like (NDH) complex > assembly and maintenance > assembly factor (CRR41) (2); Photosynthesis > photophosphorylation > chlororespiration > NADH dehydrogenase-like (NDH) complex > assembly and maintenance > assembly factor (CRR42) (1)

Photosynthesis > photophosphorylation > chlororespiration > NADH dehydrogenase-like (NDH) complex > assembly and maintenance > ndhA-specific mRNA splicing factor (2):
EL10Ac4g09707, EL10Ac8g19312

Photosynthesis > photophosphorylation > chlororespiration > NADH dehydrogenase-like (NDH) complex > assembly and maintenance > assembly factor (CRR9) (1):
EL10Ac8g20541

Photosynthesis > photophosphorylation > chlororespiration > NADH dehydrogenase-like (NDH) complex > assembly and maintenance > assembly factor (PQL3) (1):
EL10Ac4g08900

Photosynthesis > photophosphorylation > chlororespiration > NADH dehydrogenase-like (NDH) complex > assembly and maintenance > Cpn60 chaperonin heterodimer (4):
EL10Ac6g13892, EL10Ac7g18077, EL10Ac3g05595, EL10Ac9g22554

Photosynthesis > photophosphorylation > chlororespiration > NADH dehydrogenase-like (NDH) complex > assembly and maintenance > assembly factor (CRR1) (1):
EL10Ac3g05696

Photosynthesis > photophosphorylation > chlororespiration > NADH dehydrogenase-like (NDH) complex > assembly and maintenance > assembly factor (CRR3) (1):
EL10Ac1g01492

Photosynthesis > photophosphorylation > chlororespiration > NADH dehydrogenase-like (NDH) complex > assembly and maintenance > assembly factor (CRR6) (1):
EL10Ac8g18804

Photosynthesis > photophosphorylation > chlororespiration > NADH dehydrogenase-like (NDH) complex > assembly and maintenance > assembly factor (CRR7) (2):
EL10Ac2g03143, EL10Ac2g02475

Photosynthesis > photophosphorylation > chlororespiration > NADH dehydrogenase-like (NDH) complex > assembly and maintenance > assembly factor (NDF5) (1):
EL10Ac3g06815

Photosynthesis > photophosphorylation > chlororespiration > NADH dehydrogenase-like (NDH) complex > assembly and maintenance > assembly factor (CRR41) (2):
EL10Ac1g02068, EL10Ac4g07971

Photosynthesis > photophosphorylation > chlororespiration > NADH dehydrogenase-like (NDH) complex > assembly and maintenance > assembly factor (CRR42) (1):
EL10Ac7g16252
